GDP-alpha-D-mannose biosynthesis in Parastagonospora nodorum SN15

Class: Nucleotide-sugar biosynthesis. Proteins placed by automatic annotation (unreviewed entries).

Sub-pathway: alpha-D-mannose 1-phosphate from D-fructose 6-phosphate
Step 1 of 2: mannose-6-phosphate isomerase (EC 5.3.1.8). Genes: JI435_105500 (A0A7U2FHY0), JI435_075180 (A0A7U2HXR2)
  D-mannose 6-phosphate = D-fructose 6-phosphate [RHEA:12356]
Step 2 of 2: phosphomannomutase (EC 5.4.2.8). Genes: JI435_036940 (A0A7U2EUS7)
  alpha-D-mannose 1-phosphate = D-mannose 6-phosphate [RHEA:11140]

Sub-pathway: GDP-alpha-D-mannose from alpha-D-mannose 1-phosphate (GTP route)
Step 1 of 1: mannose-1-phosphate guanylyltransferase (EC 2.7.7.13). Genes: JI435_066690 (A0A7U2F5Y9)
  alpha-D-mannose 1-phosphate + GTP + H(+) = GDP-alpha-D-mannose + diphosphate [RHEA:15229]
